Protein glycosylation in Loxodonta africana

Class: Protein modification. Proteins placed by automatic annotation (unreviewed entries).

Member: alpha-1,3-mannosyl-glycoprotein 2-beta-N-acetylglucosaminyltransferase (EC 2.4.1.101). Genes: MGAT1 (G3TXV8)
  N(4)-(alpha-D-Man-(1->3)-[alpha-D-Man-(1->3)-[alpha-D-Man-(1->6)]-alpha-D-Man-(1->6)]-beta-D-Man-(1->4)-beta-D-GlcNAc-(1->4)-beta-D-GlcNAc)-L-asparaginyl-[protein] (N-glucan mannose isomer 5A1,2) + UDP-N-acetyl-alpha-D-glucosamine = N(4)-{beta-D-GlcNAc-(1->2)-alpha-D-Man-(1->3)-[alpha-D-Man-(1->3)-[alpha-D-Man-(1->6)]-alpha-D-Man-(1->6)]-beta-D-Man-(1->4)-beta-D-GlcNAc-(1->4)-beta-D-GlcNAc}-L-asparaginyl-[protein] + UDP + H(+) [RHEA:11456]
Member: D-ribitol-5-phosphate cytidylyltransferase (EC 2.7.7.40). Genes: CRPPA (G3TLU9)
  D-ribitol 5-phosphate + CTP + H(+) = CDP-L-ribitol + diphosphate [RHEA:12456]
  D-ribulose 5-phosphate + CTP + H(+) = CDP-D-ribulose + diphosphate [RHEA:53612]
  D-ribose 5-phosphate + CTP + H(+) = CDP-D-ribose + diphosphate [RHEA:53872]
Member: alpha-1,6-mannosyl-glycoprotein 2-beta-N-acetylglucosaminyltransferase (EC 2.4.1.143). Genes: MGAT2 (G3SSC5)
  an N(4)-{beta-D-GlcNAc-(1->2)-alpha-D-Man-(1->3)-[alpha-D-Man-(1->6)]-beta-D-Man-(1->4)-beta-D-GlcNAc-(1->4)-beta-D-GlcNAc}-L-asparaginyl-[protein] + UDP-N-acetyl-alpha-D-glucosamine = N(4)-{beta-D-GlcNAc-(1->2)-alpha-D-Man-(1->3)-[beta-D-GlcNAc-(1->2)-alpha-D-Man-(1->6)]-beta-D-Man-(1->4)-beta-D-GlcNAc-(1->4)-beta-D-GlcNAc}-L-asparaginyl-[protein] + UDP + H(+) [RHEA:12941]
Member: glycoprotein 6-alpha-L-fucosyltransferase (EC 2.4.1.68). Genes: FUT8 (G3TD08)
  N(4)-{beta-D-GlcNAc-(1->2)-alpha-D-Man-(1->3)-[beta-D-GlcNAc-(1->2)-alpha-D-Man-(1->6)]-beta-D-Man-(1->4)-beta-D-GlcNAc-(1->4)-beta-D-GlcNAc}-L-asparaginyl-[protein] + GDP-beta-L-fucose = an N(4)-{beta-D-GlcNAc-(1->2)-alpha-D-Man-(1->3)-[beta-D-GlcNAc-(1->2)-alpha-D-Man-(1->6)]-beta-D-Man-(1->4)-beta-D-GlcNAc-(1->4)-[alpha-L-Fuc-(1->6)]-beta-D-GlcNAc}-L-asparaginyl-[protein] + GDP + H(+) [RHEA:12985]
Member: UDP-N-acetylglucosamine--dolichyl-phosphate N-acetylglucosaminephosphotransferase (EC 2.7.8.15). Genes: DPAGT1 (G3SLT5)
  a di-trans,poly-cis-dolichyl phosphate + UDP-N-acetyl-alpha-D-glucosamine = an N-acetyl-alpha-D-glucosaminyl-diphospho-di-trans,poly-cis-dolichol + UMP [RHEA:13289]
Member: dolichyldiphosphatase (EC 3.6.1.43). Genes: DOLPP1 (G3T9U6)
  a di-trans,poly-cis-dolichyl diphosphate + H2O = a di-trans,poly-cis-dolichyl phosphate + phosphate + H(+) [RHEA:14385]
Member: xylosylprotein 4-beta-galactosyltransferase (EC 2.4.1.133). Genes: B4GALT7 (G3U2C9)
  3-O-(beta-D-xylosyl)-L-seryl-[protein] + UDP-alpha-D-galactose = 3-O-(beta-D-galactosyl-(1->4)-beta-D-xylosyl)-L-seryl-[protein] + UDP + H(+) [RHEA:15297]
Member: N-acetylgalactosaminide beta-1,3-galactosyltransferase (EC 2.4.1.122). Genes: C1GALT1 (G3SL14)
  an N-acetyl-alpha-D-galactosaminyl derivative + UDP-alpha-D-galactose = a beta-D-galactosyl-(1->3)-N-acetyl-alpha-D-galactosaminyl derivative + UDP + H(+) [RHEA:15621]
  a 3-O-[N-acetyl-alpha-D-galactosaminyl]-L-threonyl-[protein] + UDP-alpha-D-galactose = a 3-O-[beta-D-galactosyl-(1->3)-N-acetyl-alpha-D-galactosaminyl]-L-threonyl-[protein] + UDP + H(+) [RHEA:56196]
  a 3-O-[N-acetyl-alpha-D-galactosaminyl]-L-seryl-[protein] + UDP-alpha-D-galactose = a 3-O-[beta-D-galactosyl-(1->3)-N-acetyl-alpha-D-galactosaminyl]-L-seryl-[protein] + UDP + H(+) [RHEA:56200]
Member: alpha-1,6-mannosyl-glycoprotein 6-beta-N-acetylglucosaminyltransferase (EC 2.4.1.155). Genes: MGAT5B (G3TGG5), MGAT5 (G3TGM2)
  N(4)-{beta-D-GlcNAc-(1->2)-[beta-D-GlcNAc-(1->4)]-alpha-D-Man-(1->3)-[beta-D-GlcNAc-(1->2)-alpha-D-Man-(1->6)]-beta-D-Man-(1->4)-beta-D-GlcNAc-(1->4)-beta-D-GlcNAc}-L-asparaginyl-[protein] + UDP-N-acetyl-alpha-D-glucosamine = N(4)-{beta-D-GlcNAc-(1->2)-[beta-D-GlcNAc-(1->4)]-alpha-D-Man-(1->3)-[beta-D-GlcNAc-(1->2)-[beta-D-GlcNAc-(1->6)]-alpha-D-Man-(1->6)]-beta-D-Man-(1->4)-beta-D-GlcNAc-(1->4)-beta-D-GlcNAc}-L-asparaginyl-[protein] + UDP + H(+) [RHEA:16921]
Member: N-acetyllactosamine synthase (EC 2.4.1.90). Genes: ENSLAFG00000001532.3 (G3SNQ8), B4GALT4 (G3TKX8), B4GALT2 (G3U932)
  N-acetyl-D-glucosamine + UDP-alpha-D-galactose = beta-D-galactosyl-(1->4)-N-acetyl-D-glucosamine + UDP + H(+) [RHEA:17745]
Member: N-acetyllactosamine synthase (EC 2.4.1.90); neolactotriaosylceramide beta-1,4-galactosyltransferase (EC 2.4.1.275); beta-N-acetylglucosaminylglycopeptide beta-1,4-galactosyltransferase (EC 2.4.1.38). Genes: B4GALT3 (G3TBE9)
  N-acetyl-D-glucosamine + UDP-alpha-D-galactose = beta-D-galactosyl-(1->4)-N-acetyl-D-glucosamine + UDP + H(+) [RHEA:17745]
  a beta-D-GlcNAc-(1->3)-beta-D-Gal-(1->4)-beta-D-Glc-(1<->1)-Cer(d18:1(4E)) + UDP-alpha-D-galactose = a neolactoside nLc4Cer(d18:1(4E)) + UDP + H(+) [RHEA:31499]
  an N-acetyl-beta-D-glucosaminyl derivative + UDP-alpha-D-galactose = a beta-D-galactosyl-(1->4)-N-acetyl-beta-D-glucosaminyl derivative + UDP + H(+) [RHEA:22932]
  a beta-D-glucosylceramide + UDP-alpha-D-galactose = a beta-D-galactosyl-(1->4)-beta-D-glucosyl-(1<->1)-ceramide + UDP + H(+) [RHEA:62552]
  a neolactoside IV(3)-beta-GlcNAc-nLc4Cer + UDP-alpha-D-galactose = a neolactoside nLc6Cer + UDP + H(+) [RHEA:62548]
Member: N-acetylglucosaminyl-proteoglycan 4-beta-glucuronosyltransferase (EC 2.4.1.225). Genes: ENSLAFG00000028847.1 (G3U480)
  3-O-{alpha-D-GlcNAc-[(1->4)-beta-D-GlcA-(1->4)-alpha-D-GlcNAc](n)-(1->4)-beta-D-GlcA-(1->3)-beta-D-Gal-(1->3)-beta-D-Gal-(1->4)-beta-D-Xyl}-L-seryl-[protein] + UDP-alpha-D-glucuronate = 3-O-{[(1->4)-beta-D-GlcA-(1->4)-alpha-D-GlcNAc](n+1)-(1->4)-beta-D-GlcA-(1->3)-beta-D-Gal-(1->3)-beta-D-Gal-(1->4)-beta-D-Xyl}-L-seryl-[protein] + UDP + H(+) [RHEA:20908]
Member: dolichyl-diphosphooligosaccharide--protein glycotransferase (EC 2.4.99.18). Genes: ENSLAFG00000002337.3 (G3SQ91), ENSLAFG00000010894.3 (G3T6G7)
  a di-trans,poly-cis-dolichyl diphosphooligosaccharide + L-asparaginyl-[protein] = N(4)-(oligosaccharide-(1->4)-N-acetyl-beta-D-glucosaminyl-(1->4)-N-acetyl-beta-D-glucosaminyl)-L-asparaginyl-[protein] + a di-trans,poly-cis-dolichyl diphosphate + H(+) [RHEA:22980]
Member: galactosylgalactosylxylosylprotein 3-beta-glucuronosyltransferase (EC 2.4.1.135). Genes: ENSLAFG00000009944.2 (G3T4M9), ENSLAFG00000011813.3 (G3T882), B3GAT2 (G3U730)
  3-O-(beta-D-galactosyl-(1->3)-beta-D-galactosyl-(1->4)-beta-D-xylosyl)-L-seryl-[protein] + UDP-alpha-D-glucuronate = 3-O-(beta-D-GlcA-(1->3)-beta-D-Gal-(1->3)-beta-D-Gal-(1->4)-beta-D-Xyl)-L-seryl-[protein] + UDP + H(+) [RHEA:24168]
Member: GDP-Man:Man2GlcNAc2-PP-dolichol alpha-1,6-mannosyltransferase (EC 2.4.1.257); GDP-Man:Man1GlcNAc2-PP-dolichol alpha-1,3-mannosyltransferase (EC 2.4.1.132). Genes: ENSLAFG00000008577.2 (G3T234)
  an alpha-D-Man-(1->3)-beta-D-Man-(1->4)-beta-D-GlcNAc-(1->4)-alpha-D-GlcNAc-diphospho-di-trans,poly-cis-dolichol + GDP-alpha-D-mannose = an alpha-D-Man-(1->3)-[alpha-D-Man-(1->6)]-beta-D-Man-(1->4)-beta-D-GlcNAc-(1->4)-alpha-D-GlcNAc-diphospho-di-trans,poly-cis-dolichol + GDP + H(+) [RHEA:29519]
  a beta-D-Man-(1->4)-beta-D-GlcNAc-(1->4)-alpha-D-GlcNAc-diphospho-di-trans,poly-cis-dolichol + GDP-alpha-D-mannose = an alpha-D-Man-(1->3)-beta-D-Man-(1->4)-beta-D-GlcNAc-(1->4)-alpha-D-GlcNAc-diphospho-di-trans,poly-cis-dolichol + GDP + H(+) [RHEA:29515]
  an alpha-D-Man-(1->6)-beta-D-Man-(1->4)-beta-D-GlcNAc-(1->4)-alpha-D-GlcNAc-diphospho-di-trans,poly-cis-dolichol + GDP-alpha-D-mannose = an alpha-D-Man-(1->3)-[alpha-D-Man-(1->6)]-beta-D-Man-(1->4)-beta-D-GlcNAc-(1->4)-alpha-D-GlcNAc-diphospho-di-trans,poly-cis-dolichol + GDP + H(+) [RHEA:79027]
  a beta-D-Man-(1->4)-beta-D-GlcNAc-(1->4)-alpha-D-GlcNAc-diphospho-di-trans,poly-cis-dolichol + GDP-alpha-D-mannose = an alpha-D-Man-(1->6)-beta-D-Man-(1->4)-beta-D-GlcNAc-(1->4)-alpha-D-GlcNAc-diphospho-di-trans,poly-cis-dolichol + GDP + H(+) [RHEA:79023]
Member: GDP-Man:Man3GlcNAc2-PP-dolichol alpha-1,2-mannosyltransferase (EC 2.4.1.131). Genes: ALG11 (G3TLU0)
  an alpha-D-Man-(1->3)-[alpha-D-Man-(1->6)]-beta-D-Man-(1->4)-beta-D-GlcNAc-(1->4)-alpha-D-GlcNAc-diphospho-di-trans,poly-cis-dolichol + 2 GDP-alpha-D-mannose = an alpha-D-Man-(1->2)-alpha-D-Man-(1->2)-alpha-D-Man-(1->3)-[alpha-D-Man-(1->6)]-beta-D-Man-(1->4)-beta-D-GlcNAc-(1->4)-alpha-D-GlcNAc-diphospho-di-trans,poly-cis-dolichol + 2 GDP + 2 H(+) [RHEA:29523]
Member: dolichyl-P-Man:Man5GlcNAc2-PP-dolichol alpha-1,3-mannosyltransferase (EC 2.4.1.258). Genes: ENSLAFG00000020938.3 (G3TLN0)
  an alpha-D-Man-(1->2)-alpha-D-Man-(1->2)-alpha-D-Man-(1->3)-[alpha-D-Man-(1->6)]-beta-D-Man-(1->4)-beta-D-GlcNAc-(1->4)-alpha-D-GlcNAc-diphospho-di-trans,poly-cis-dolichol + a di-trans,poly-cis-dolichyl beta-D-mannosyl phosphate = an alpha-D-Man-(1->2)-alpha-D-Man-(1->2)-alpha-D-Man-(1->3)-[alpha-D-Man-(1->3)-alpha-D-Man-(1->6)]-beta-D-Man-(1->4)-beta-D-GlcNAc-(1->4)-alpha-D-GlcNAc-diphospho-di-trans,poly-cis-dolichol + a di-trans,poly-cis-dolichyl phosphate + H(+) [RHEA:29527]
Member: dolichyl-P-Man:Man7GlcNAc2-PP-dolichol alpha-1,6-mannosyltransferase (EC 2.4.1.260). Genes: ENSLAFG00000023286.2 (G3TQM3)
  an alpha-D-Man-(1->2)-alpha-D-Man-(1->2)-alpha-D-Man-(1->3)-[alpha-D-Man-(1->2)-alpha-D-Man-(1->3)-alpha-D-Man-(1->6)]-beta-D-Man-(1->4)-beta-D-GlcNAc-(1->4)-alpha-D-GlcNAc-diphospho-di-trans,poly-cis-dolichol + a di-trans,poly-cis-dolichyl beta-D-mannosyl phosphate = an alpha-D-Man-(1->2)-alpha-D-Man-(1->2)-alpha-D-Man-(1->3)-[alpha-D-Man-(1->2)-alpha-D-Man-(1->3)-[alpha-D-Man-(1->6)]-alpha-D-Man-(1->6)]-beta-D-Man-(1->4)-beta-D-GlcNAc-(1->4)-alpha-D-GlcNAc-diphospho-di-trans,poly-cis-dolichol + a di-trans,poly-cis-dolichyl phosphate + H(+) [RHEA:29535]
Member: dolichyl-P-Glc:Man9GlcNAc2-PP-dolichol alpha-1,3-glucosyltransferase (EC 2.4.1.267). Genes: ENSLAFG00000002400.3 (G3SQE3)
  an alpha-D-Man-(1->2)-alpha-D-Man-(1->2)-alpha-D-Man-(1->3)-[alpha-D-Man-(1->2)-alpha-D-Man-(1->3)-[alpha-D-Man-(1->2)-alpha-D-Man-(1->6)]-alpha-D-Man-(1->6)]-beta-D-Man-(1->4)-beta-D-GlcNAc-(1->4)-alpha-D-GlcNAc-diphospho-di-trans,poly-cis-dolichol + a di-trans,poly-cis-dolichyl beta-D-glucosyl phosphate = an alpha-D-Glc-(1->3)-alpha-D-Man-(1->2)-alpha-D-Man-(1->2)-alpha-D-Man-(1->3)-[alpha-D-Man-(1->2)-alpha-D-Man-(1->3)-[alpha-D-Man-(1->2)-alpha-D-Man-(1->6)]-alpha-D-Man-(1->6)]-beta-D-Man-(1->4)-beta-D-GlcNAc-(1->4)-alpha-D-GlcNAc-diphospho-di-trans,poly-cis-dolichol + a di-trans,poly-cis-dolichyl phosphate + H(+) [RHEA:30635]
Member: glucosylceramide beta-1,4-galactosyltransferase (EC 2.4.1.274). Genes: B4GALT5 (G3SPK5), B4GALT6 (G3TKS6)
  a beta-D-glucosyl-(1<->1')-N-acylsphing-4-enine + UDP-alpha-D-galactose = a beta-D-Gal-(1->4)-beta-D-Glc-(1<->1)-Cer(d18:1(4E)) + UDP + H(+) [RHEA:31495]
Member. Genes: B4GAT1 (G3UNK9)
  3-O-[beta-D-Xyl-(1->4)-Rib-ol-P-Rib-ol-P-3-beta-D-GalNAc-(1->3)-beta-D-GlcNAc-(1->4)-(O-6-P-alpha-D-Man)]-Thr-[protein] + UDP-alpha-D-glucuronate = 3-O-[beta-D-GlcA-(1->3)-beta-D-Xyl-(1->4)-Rib-ol-P-Rib-ol-P-3-beta-D-GalNAc-(1->3)-beta-D-GlcNAc-(1->4)-(O-6-P-alpha-D-Man)]-Thr-[protein] + UDP + H(+) [RHEA:46860]
Member. Genes: ENSLAFG00000028837.1 (G3U6Y3)
  a ganglioside GM1 + GDP-beta-L-fucose = a ganglioside Fuc-GM1 + GDP + H(+) [RHEA:48292]
Member: type 1 galactoside alpha-(1,2)-fucosyltransferase (EC 2.4.1.69); type 2 galactoside alpha-(1,2)-fucosyltransferase (EC 2.4.1.344). Genes: ENSLAFG00000012789.3 (G3TSE1)
  a ganglioside GM1 + GDP-beta-L-fucose = a ganglioside Fuc-GM1 + GDP + H(+) [RHEA:48292]
  a neolactoside nLc4Cer(d18:1(4E)) + GDP-beta-L-fucose = a neolactoside IV(2)-alpha-Fuc-nLc4Cer(d18:1(4E)) + GDP + H(+) [RHEA:48304]
  a ganglioside GA1 + GDP-beta-L-fucose = a ganglioside Fuc-GA1 + GDP + H(+) [RHEA:48320]
  a beta-D-Gal-(1->3)-beta-D-GlcNAc-(1->3)-beta-D-Gal-(1->4)-beta-D-Glc-(1<->1')-Cer(d18:1(4E)) + GDP-beta-L-fucose = alpha-L-fucosyl-(1->2)- beta-D-galactosyl-(1->3)-N-acetyl-beta-D-glucosaminyl-(1->3)-beta-D-galactosyl-(1->4)-beta-D-glucosyl-(1<->1')-N-acylsphing-4-enine + GDP + H(+) [RHEA:32175]
  a beta-D-galactosyl-(1->4)-N-acetyl-beta-D-glucosaminyl derivative + GDP-beta-L-fucose = an alpha-L-Fuc-(1->2)-beta-D-Gal-(1->4)-beta-D-GlcNAc derivative + GDP + H(+) [RHEA:50668]
  beta-D-galactosyl-(1->3)-N-acetyl-D-galactosamine + GDP-beta-L-fucose = alpha-L-fucosyl-(1->2)-beta-D-galactosyl-(1->3)-N-acetyl-D-galactosamine + GDP + H(+) [RHEA:62964]
Member: type 1 galactoside alpha-(1,2)-fucosyltransferase (EC 2.4.1.69); type 2 galactoside alpha-(1,2)-fucosyltransferase (EC 2.4.1.344). Genes: FUT2 (G3TUC0)
  a ganglioside GM1 + GDP-beta-L-fucose = a ganglioside Fuc-GM1 + GDP + H(+) [RHEA:48292]
  beta-D-galactosyl-(1->3)-N-acetyl-D-galactosamine + GDP-beta-L-fucose = alpha-L-fucosyl-(1->2)-beta-D-galactosyl-(1->3)-N-acetyl-D-galactosamine + GDP + H(+) [RHEA:62964]
  a ganglioside GA1 + GDP-beta-L-fucose = a ganglioside Fuc-GA1 + GDP + H(+) [RHEA:48320]
  a beta-D-Gal-(1->3)-beta-D-GlcNAc-(1->3)-beta-D-Gal-(1->4)-beta-D-Glc-(1<->1')-Cer(d18:1(4E)) + GDP-beta-L-fucose = alpha-L-fucosyl-(1->2)- beta-D-galactosyl-(1->3)-N-acetyl-beta-D-glucosaminyl-(1->3)-beta-D-galactosyl-(1->4)-beta-D-glucosyl-(1<->1')-N-acylsphing-4-enine + GDP + H(+) [RHEA:32175]
  a neolactoside nLc4Cer(d18:1(4E)) + GDP-beta-L-fucose = a neolactoside IV(2)-alpha-Fuc-nLc4Cer(d18:1(4E)) + GDP + H(+) [RHEA:48304]
  a beta-D-galactosyl-(1->4)-N-acetyl-beta-D-glucosaminyl derivative + GDP-beta-L-fucose = an alpha-L-Fuc-(1->2)-beta-D-Gal-(1->4)-beta-D-GlcNAc derivative + GDP + H(+) [RHEA:50668]
  a neolactoside nLc4Cer + GDP-beta-L-fucose = a neolactoside IV(2)-alpha-Fuc-nLc4Cer + GDP + H(+) [RHEA:48800]
  a globoside GalGb4Cer (d18:1(4E)) + GDP-beta-L-fucose = a globoside Globo-H (d18:1(4E)) + GDP + H(+) [RHEA:42044]
  a beta-D-galactosyl-(1->3)-N-acetyl-beta-D-glucosaminyl derivative + GDP-beta-L-fucose = an alpha-L-Fuc-(1->2)-beta-D-Gal-(1->3)-beta-D-GlcNAc derivative + GDP + H(+) [RHEA:50664]
  Lc4Cer + GDP-beta-L-fucose = alpha-L-fucosyl-(1->2)-beta-D-galactosyl-(1->3)-N-acetyl-beta-D-glucosaminyl-(1->3)-beta-D-galactosyl-(1->4)-beta-D-glucosyl-(1<->1')-ceramide + GDP + H(+) [RHEA:48792]
  a ganglioside GD1b + GDP-beta-L-fucose = a ganglioside Fuc-GD1b + GDP + H(+) [RHEA:48324]
  a lactoside III(4)-a-Fuc-Lc4Cer + GDP-beta-L-fucose = a lactoside IV(2),III(4)-a-[Fuc]2-Lc4Cer + GDP + H(+) [RHEA:62616]
  a ganglioside GM1 (d18:1(4E)) + GDP-beta-L-fucose = a ganglioside Fuc-GM1 (d18:1(4E)) + GDP + H(+) [RHEA:42040]
Member: polypeptide N-acetylgalactosaminyltransferase (EC 2.4.1.41). Genes: GALNT2 (G3SU01), ENSLAFG00000005948.3 (G3SX74), ENSLAFG00000006485.3 (G3SY96), ENSLAFG00000008266.3 (G3T1H4), ENSLAFG00000009041.3 (G3T2Z5), GALNT7 (G3T5K1), ENSLAFG00000016873.3 (G3THS3), ENSLAFG00000017711.3 (G3TJE8), GALNT15 (G3TKQ4), ENSLAFG00000022011.2 (G3TN03), ENSLAFG00000026064.1 (G3UKS6)
  L-threonyl-[protein] + UDP-N-acetyl-alpha-D-galactosamine = a 3-O-[N-acetyl-alpha-D-galactosaminyl]-L-threonyl-[protein] + UDP + H(+) [RHEA:52424]
  L-seryl-[protein] + UDP-N-acetyl-alpha-D-galactosamine = a 3-O-[N-acetyl-alpha-D-galactosaminyl]-L-seryl-[protein] + UDP + H(+) [RHEA:23956]
Member: ditrans,polycis-polyprenyl diphosphate synthase [(2E,6E)-farnesyl diphosphate specific] (EC 2.5.1.87). Genes: ENSLAFG00000016764.2 (G3THK8)
  n isopentenyl diphosphate + (2E,6E)-farnesyl diphosphate = a di-trans,poly-cis-polyprenyl diphosphate + n diphosphate [RHEA:53008]
Member: dolichyl-phosphate-mannose--protein mannosyltransferase (EC 2.4.1.109). Genes: ENSLAFG00000008172.3 (G3T1C4), ENSLAFG00000021539.2 (G3TQI9)
  a di-trans,poly-cis-dolichyl beta-D-mannosyl phosphate + L-threonyl-[protein] = 3-O-(alpha-D-mannosyl)-L-threonyl-[protein] + a di-trans,poly-cis-dolichyl phosphate + H(+) [RHEA:53396]
  a di-trans,poly-cis-dolichyl beta-D-mannosyl phosphate + L-seryl-[protein] = 3-O-(alpha-D-mannosyl)-L-seryl-[protein] + a di-trans,poly-cis-dolichyl phosphate + H(+) [RHEA:17377]
Member. Genes: ENSLAFG00000004478.3 (G3SUC4)
  3-O-(alpha-D-mannosyl)-L-threonyl-[protein] + UDP-N-acetyl-alpha-D-glucosamine = 3-O-(N-acetyl-beta-D-glucosaminyl-(1->2)-alpha-D-mannosyl)-L-threonyl-[protein] + UDP + H(+) [RHEA:54128]
Member: 4-galactosyl-N-acetylglucosaminide 3-alpha-L-fucosyltransferase (EC 2.4.1.152); 3-galactosyl-N-acetylglucosaminide 4-alpha-L-fucosyltransferase (EC 2.4.1.65). Genes: ENSLAFG00000010081.4 (G3T4Z0), ENSLAFG00000023311.2 (G3TVD6), LOC100676461 (G3UL11)
  an N-acetyl-alpha-neuraminyl-(2->3)-beta-D-galactosyl-(1->4)-N-acetyl-beta-D-glucosaminyl derivative + GDP-beta-L-fucose = an alpha-Neu5Ac-(2->3)-beta-D-Gal-(1->4)-[alpha-L-Fuc-(1->3)]-beta-D-GlcNAc derivative + GDP + H(+) [RHEA:56076]
  a beta-D-galactosyl-(1->4)-N-acetyl-beta-D-glucosaminyl derivative + GDP-beta-L-fucose = a beta-D-galactosyl-(1->4)-[alpha-L-fucosyl-(1->3)]-N-acetyl-beta-D-glucosaminyl derivative + GDP + H(+) [RHEA:14257]
  an alpha-Neu5Ac-(2->3)-beta-D-Gal-(1->4)-beta-D-GlcNAc-(1->3)-beta-D-Gal-(1->4)-[alpha-L-Fuc-(1->3)]-beta-D-GlcNAc derivative + GDP-beta-L-fucose = an alpha-Neu5Ac-(2->3)-beta-D-Gal-(1->4)-[alpha-L-Fuc-(1->3)]-beta-D-GlcNAc-(1->3)-beta-D-Gal-(1->4)-[alpha-L-Fuc-(1->3)]-beta-D-GlcNAc derivative + GDP + H(+) [RHEA:52864]
  beta-D-galactosyl-(1->4)-N-acetyl-D-glucosamine + GDP-beta-L-fucose = beta-D-galactosyl-(1->4)-[alpha-L-fucosyl-(1->3)]-N-acetyl-D-glucosamine + GDP + H(+) [RHEA:62824]
  a beta-D-galactosyl-(1->3)-N-acetyl-beta-D-glucosaminyl derivative + GDP-beta-L-fucose = a beta-D-galactosyl-(1->3)-[alpha-L-fucosyl-(1->4)]-N-acetyl-beta-D-glucosaminyl derivative + GDP + H(+) [RHEA:23628]
  an alpha-Neu5Ac-(2->3)-beta-D-Gal-(1->3)-D-GlcNAc derivative + GDP-beta-L-fucose = an alpha-Neu5Ac-(2->3)-beta-D-Gal-(1->3)-[alpha-L-Fuc-(1->4)]-beta-D-GlcNAc derivative + GDP + H(+) [RHEA:62904]
Member: 4-galactosyl-N-acetylglucosaminide 3-alpha-L-fucosyltransferase (EC 2.4.1.152). Genes: FUT9 (G3TXI8)
  an N-acetyl-alpha-neuraminyl-(2->3)-beta-D-galactosyl-(1->4)-N-acetyl-beta-D-glucosaminyl derivative + GDP-beta-L-fucose = an alpha-Neu5Ac-(2->3)-beta-D-Gal-(1->4)-[alpha-L-Fuc-(1->3)]-beta-D-GlcNAc derivative + GDP + H(+) [RHEA:56076]
  a beta-D-galactosyl-(1->4)-N-acetyl-beta-D-glucosaminyl derivative + GDP-beta-L-fucose = a beta-D-galactosyl-(1->4)-[alpha-L-fucosyl-(1->3)]-N-acetyl-beta-D-glucosaminyl derivative + GDP + H(+) [RHEA:14257]
  an alpha-Neu5Ac-(2->3)-beta-D-Gal-(1->4)-beta-D-GlcNAc-(1->3)-beta-D-Gal-(1->4)-beta-D-GlcNAc derivative + GDP-beta-L-fucose = an alpha-Neu5Ac-(2->3)-beta-D-Gal-(1->4)-beta-D-GlcNAc-(1->3)-beta-D-Gal-(1->4)-[alpha-L-Fuc-(1->3)]-beta-D-GlcNAc derivative + GDP + H(+) [RHEA:68044]
  a neolactoside nLc4Cer + GDP-beta-L-fucose = a neolactoside III(3)-alpha-Fuc-nLc4Cer + GDP + H(+) [RHEA:48376]
  alpha-D-galactosyl-(1->3)-beta-D-galactosyl-(1->4)-N-acetyl-beta-D-glucosaminyl-(1->3)-beta-D-galactosyl-(1->4)-beta-D-glucosyl-(1<->1')-ceramide + GDP-beta-L-fucose = a neolactoside IV(3)-alpha-Gal,III(3)-alpha-Fuc-nLc4Cer + GDP + H(+) [RHEA:48380]
  alpha-N-glycoloylneuraminosyl-(2->3)-beta-D-galactosyl-(1->4)-N-acetyl-beta-D-glucosaminyl-(1->3)-beta-D-galactosyl-(1->4)-N-acetyl-beta-D-glucosaminyl-(1->3)-beta-D-galactosyl-(1->4)-beta-D-glucosyl-(1<->1')-ceramide + GDP-beta-L-fucose = alpha-N-glycoloylneuraminosyl-(2->3)-beta-D-galactosyl-(1->4)-N-acetyl-beta-D-glucosaminyl-(1->3)-beta-D-galactosyl-(1->4)-[alpha-L-fucosyl-(1->3)]-N-acetyl-beta-D-glucosaminyl-(1->3)-beta-D-galactosyl-(1->4)-beta-D-glucosyl-(1<->1')-ceramide + GDP + H(+) [RHEA:48388]
  an alpha-L-Fuc-(1->2)-beta-D-Gal-(1->4)-beta-D-GlcNAc derivative + GDP-beta-L-fucose = an alpha-L-Fuc-(1->2)-beta-D-Gal-(1->4)-[alpha-L-Fuc-(1->3)]-beta-D-GlcNAc derivative + GDP + H(+) [RHEA:77191]
  beta-D-Gal-(1->4)-beta-D-GlcNAc-(1->3)-beta-D-Gal-(1->4)-D-Glc + GDP-beta-L-fucose = beta-D-Gal-(1->4)-[alpha-L-Fuc-(1->3)]-beta-D-GlcNAc-(1->3)-beta-D-Gal-(1->4)-D-Glc + GDP + H(+) [RHEA:77187]
Member: 4-galactosyl-N-acetylglucosaminide 3-alpha-L-fucosyltransferase (EC 2.4.1.152). Genes: ENSLAFG00000008415.2 (G3TSU6)
  an N-acetyl-alpha-neuraminyl-(2->3)-beta-D-galactosyl-(1->4)-N-acetyl-beta-D-glucosaminyl derivative + GDP-beta-L-fucose = an alpha-Neu5Ac-(2->3)-beta-D-Gal-(1->4)-[alpha-L-Fuc-(1->3)]-beta-D-GlcNAc derivative + GDP + H(+) [RHEA:56076]
  a beta-D-galactosyl-(1->4)-N-acetyl-beta-D-glucosaminyl derivative + GDP-beta-L-fucose = a beta-D-galactosyl-(1->4)-[alpha-L-fucosyl-(1->3)]-N-acetyl-beta-D-glucosaminyl derivative + GDP + H(+) [RHEA:14257]
  an alpha-Neu5Ac-(2->3)-beta-D-Gal-(1->4)-beta-D-GlcNAc-(1->3)-beta-D-Gal-(1->4)-beta-D-GlcNAc derivative + GDP-beta-L-fucose = an alpha-Neu5Ac-(2->3)-beta-D-Gal-(1->4)-beta-D-GlcNAc-(1->3)-beta-D-Gal-(1->4)-[alpha-L-Fuc-(1->3)]-beta-D-GlcNAc derivative + GDP + H(+) [RHEA:68044]
  an alpha-Neu5Ac-(2->3)-beta-D-Gal-(1->4)-beta-D-GlcNAc6S derivative + GDP-beta-L-fucose = an alpha-Neu5Ac-(2->3)-beta-D-Gal-(1->4)-[alpha-L-Fuc-(1->3)]-beta-D-GlcNAc6S derivative + GDP + H(+) [RHEA:62004]
Member. Genes: ENSLAFG00000001803.4 (G3SP99), UGGT2 (G3TG21)
  N(4)-(alpha-D-Man-(1->2)-alpha-D-Man-(1->2)-alpha-D-Man-(1->3)-[alpha-D-Man-(1->2)-alpha-D-Man-(1->3)-[alpha-D-Man-(1->2)-alpha-D-Man-(1->6)]-alpha-D-Man-(1->6)]-beta-D-Man-(1->4)-beta-D-GlcNAc-(1->4)-beta-D-GlcNAc)-L-asparaginyl-[protein] (N-glucan mannose isomer 9A1,2,3B1,2,3) + UDP-alpha-D-glucose = N(4)-(alpha-D-Glc-(1->3)-alpha-D-Man-(1->2)-alpha-D-Man-(1->2)-alpha-D-Man-(1->3)-[alpha-D-Man-(1->2)-alpha-D-Man-(1->3)-[alpha-D-Man-(1->2)-alpha-D-Man-(1->6)]-alpha-D-Man-(1->6)]-beta-D-Man-(1->4)-beta-D-GlcNAc-(1->4)-beta-D-GlcNAc)-L-asparaginyl-[protein] + UDP + H(+) [RHEA:61304]
Member: EGF-domain serine xylosyltransferase (EC 2.4.2.63); EGF-domain serine glucosyltransferase (EC 2.4.1.376). Genes: POGLUT2 (G3ST85), POGLUT3 (G3T2Q6)
  L-seryl-[EGF-like domain protein] + UDP-alpha-D-xylose = 3-O-(beta-D-xylosyl)-L-seryl-[EGF-like domain protein] + UDP + H(+) [RHEA:62016]
  L-seryl-[EGF-like domain protein] + UDP-alpha-D-glucose = 3-O-(beta-D-glucosyl)-L-seryl-[EGF-like domain protein] + UDP + H(+) [RHEA:58116]
Member: peptide-O-fucosyltransferase (EC 2.4.1.221). Genes: POFUT3 (G3TE26)
  L-seryl-[protein] + GDP-beta-L-fucose = 3-O-(alpha-L-fucosyl)-L-seryl-[protein] + GDP + H(+) [RHEA:63644]
  L-threonyl-[protein] + GDP-beta-L-fucose = 3-O-(alpha-L-fucosyl)-L-threonyl-[protein] + GDP + H(+) [RHEA:70491]
Member: peptide-O-fucosyltransferase (EC 2.4.1.221). Genes: ENSLAFG00000003134.2 (G3SRR7), ENSLAFG00000022417.2 (G3TPM7)
  L-threonyl-[protein] + GDP-beta-L-fucose = 3-O-(alpha-L-fucosyl)-L-threonyl-[protein] + GDP + H(+) [RHEA:70491]
  L-seryl-[protein] + GDP-beta-L-fucose = 3-O-(alpha-L-fucosyl)-L-seryl-[protein] + GDP + H(+) [RHEA:63644]
Member: polyprenal reductase (EC 1.3.1.94); 3-oxo-5alpha-steroid 4-dehydrogenase (NADP(+)) (EC 1.3.1.22). Genes: SRD5A3 (G3TWK6)
  a di-trans,poly-cis-dolichal + NADP(+) = a di-trans,poly-cis-polyprenal + NADPH + H(+) [RHEA:80727]
  17beta-hydroxy-5alpha-androstan-3-one + NADP(+) = testosterone + NADPH + H(+) [RHEA:50820]
  a 3-oxo-5alpha-steroid + NADP(+) = a 3-oxo-Delta(4)-steroid + NADPH + H(+) [RHEA:54384]
  androst-4-ene-3,17-dione + NADPH + H(+) = 5alpha-androstan-3,17-dione + NADP(+) [RHEA:50816]
Member: polyprenal reductase (EC 1.3.1.94); 3-oxo-5alpha-steroid 4-dehydrogenase (NADP(+)) (EC 1.3.1.22). Genes: SRD5A3 (G3U0W3)
  a di-trans,poly-cis-dolichal + NADP(+) = a di-trans,poly-cis-polyprenal + NADPH + H(+) [RHEA:80727]
  a 3-oxo-5alpha-steroid + NADP(+) = a 3-oxo-Delta(4)-steroid + NADPH + H(+) [RHEA:54384]
  17beta-hydroxy-5alpha-androstan-3-one + NADP(+) = testosterone + NADPH + H(+) [RHEA:50820]
Member: polyprenal reductase (EC 1.3.1.94); 3-oxo-5alpha-steroid 4-dehydrogenase (NADP(+)) (EC 1.3.1.22). Genes: SRD5A3 (G3UG36)
  a di-trans,poly-cis-dolichal + NADP(+) = a di-trans,poly-cis-polyprenal + NADPH + H(+) [RHEA:80727]
  a 3-oxo-5alpha-steroid + NADP(+) = a 3-oxo-Delta(4)-steroid + NADPH + H(+) [RHEA:54384]
  17beta-hydroxy-5alpha-androstan-3-one + NADP(+) = testosterone + NADPH + H(+) [RHEA:50820]
  androst-4-ene-3,17-dione + NADPH + H(+) = 5alpha-androstan-3,17-dione + NADP(+) [RHEA:50816]
Other members. Genes: RPN1 (G3SLA3), DAD1 (G3SM55), ENSLAFG00000001511.2 (G3SNP6), ENSLAFG00000002699.2 (G3SR01), ENSLAFG00000003063.3 (G3SRM7), ENSLAFG00000003327.4 (G3SS57), ENSLAFG00000003483.3 (G3SSG7), GALNT5 (G3SSK4), ENSLAFG00000007896.3 (G3T0U4), OGT (G3T291), MAGT1 (G3TAA2), ENSLAFG00000013567.3 (G3TBJ7), GALNT18 (G3TCN2), ALG9 (G3TDL4), ENSLAFG00000015104.3 (G3TEH4), ENSLAFG00000017330.2 (G3TIP2), ALG8 (G3TKF6), TMTC2 (G3TL94), ENSLAFG00000026381.1 (G3UD61), ENSLAFG00000025601.1 (G3UJ40), DPM3 (G3UKY3), ENSLAFG00000006485.3 (G3UL61)
